Regulon: Pbr016995.1 targets
Species: Pyrus bretschneideri
Database: PlantRegMap
Method: promoter scan with the factor's binding motif, no further support

Genes with the motif in their promoter (55):
Pbr006275.1, Pbr012150.1, Pbr011476.2, Pbr037605.1, Pbr002391.1, Pbr035731.1, Pbr027785.1, Pbr037745.1, Pbr032635.1, Pbr017723.1, Pbr025256.1, Pbr041146.1, Pbr022418.1, Pbr009380.1, Pbr005974.1, Pbr021033.1, Pbr034316.1, Pbr005161.1, Pbr035583.1, Pbr000329.1, Pbr039172.1, Pbr024238.1, Pbr006557.1, Pbr019742.1, Pbr012655.2,
Pbr029168.1, Pbr025238.1, Pbr038113.1, Pbr031464.1, Pbr007226.1, Pbr034312.1, Pbr040056.1, Pbr022022.1, Pbr042907.1, Pbr014764.1, Pbr022068.1, Pbr040324.1, Pbr010639.2, Pbr009576.1, Pbr040253.1, Pbr013751.1, Pbr037744.1, Pbr015587.1, Pbr009235.1, Pbr038527.1, Pbr013394.1, Pbr013259.1, Pbr039987.1, Pbr020520.1, Pbr008858.1,
Pbr022875.1, Pbr024961.1, Pbr011411.1, Pbr015902.1, Pbr009049.1
